Pathway: Polyketide sugar unit biosynthesis - Bradyrhizobium elkanii
KEGG pathway bel00523
Organism: Bradyrhizobium elkanii (Prokaryotes > Bacteria > Alphaproteobacteria > Bradyrhizobium)
Projected from a reference pathway through KEGG orthologs, so not all of it need apply to this organism.
Class: Metabolism > Metabolism of terpenoids and polyketides

[dTDP-L-Rha biosynthesis, Glc-1P => dTDP-L-Rha (module M00793, complete in this genome)]
1) D-Glucose 1-phosphate => dTDP-glucose. dTTP + D-Glucose 1-phosphate <=> Diphosphate + dTDP-glucose (R02328, EC 2.7.7.24). Catalysed by glucose-1-phosphate thymidylyltransferase: rfbA (BE61_68890).
2) dTDP-glucose => dTDP-4-oxo-6-deoxy-D-glucose. dTDP-glucose <=> dTDP-4-oxo-6-deoxy-D-glucose + H2O (R06513, EC 4.2.1.46). Catalysed by dTDP-glucose 4,6-dehydratase: rfbB (BE61_68900).
3) dTDP-4-oxo-6-deoxy-D-glucose <=> dTDP-4-dehydro-beta-L-rhamnose (R06514, EC 5.1.3.13). Catalysed by dTDP-4-dehydrorhamnose 3,5-epimerase: rfbC (BE61_27540), rfbC (BE61_68880).
4) dTDP-4-dehydro-beta-L-rhamnose => dTDP-L-rhamnose. dTDP-L-rhamnose + NADP+ <=> dTDP-4-dehydro-beta-L-rhamnose + NADPH + H+ (R02777, EC 1.1.1.133). Catalysed by dTDP-4-dehydrorhamnose reductase: rfbD (BE61_68870).

[Modules complete in this genome]
  dTDP-L-Rha biosynthesis, Glc-1P => dTDP-L-Rha (M00793)
